Nitrate reduction (assimilation) in Parasulfuritortus cantonensis

Class: Nitrogen metabolism. Proteins placed by automatic annotation (unreviewed entries).

Other members. Genes: EZJ19_15505 (A0A4R1B521)
